One subsystem of EMBL GEMs Thermus oshimai JL 2, a genome-scale metabolic model of Thermus oshimai JL 2: 8 reactions and 9 genes.
The model file names no subsystems; reactions are grouped by the subsystem or pathway that their identifiers have in BiGG, VMH, KEGG or MetaCyc, so a group may be only a fragment of its pathway.

reaction | equation | compartment | EC | gene rule | PMID
L-alanine dehydrogenase | L-Alanine + H2O + NAD+ -> H+ + NADH + Ammonium + Pyruvate | cytosol | 1.4.1.1 | WP_016329801.1 or WP_016330287.1 | -
Glutamate synthase (Ferredoxin) | 2-Oxoglutarate + L-Glutamine + 2 H+ + Ferredoxin (reduced form 4:2) -> 2 L-Glutamate + Ferredoxin (oxidized form 4:2) | cytosol | - | WP_016329879.1 | -
Ornithine transacetylase | N2-Acetyl-L-ornithine + L-Glutamate <-> N-Acetyl-L-glutamate + Ornithine | cytosol | 2.3.1.35 | WP_016329447.1 | -
Phenylacetate-CoA ligase (hydroxyphenylacetate) | ATP + CoA + 4-Hydroxyphenylacetate -> AMP + Diphosphate + 4 Hydroxyphenylacetyl CoA C29H42N7O18P3S | cytosol | 6.2.1.- | WP_016328986.1 or WP_016329224.1 | -
Phenylacetate-CoA ligase (indoleacetate) | ATP + CoA + Indole 3 acetate -> AMP + Diphosphate + S-2-(indol-3-yl)acetyl-CoA | cytosol | - | WP_016328986.1 or WP_016329224.1 | -
Pyridoxal-5-phosphate synthase | Glyceraldehyde 3-phosphate + L-Glutamine + Alpha-D-Ribose 5-phosphate -> L-Glutamate + H+ + 3 H2O + Phosphate + Pyridoxal 5'-phosphate | cytosol | - | WP_016329673.1 and WP_041436235.1 | -
PUTA3 | L-Glutamate 5-semialdehyde + H2O + NAD+ -> L-Glutamate + 2 H+ + NADH | cytosol | 1.2.1.88 | WP_016329771.1 | -
Phosphoserine:homoserine phosphotransferase | L-Homoserine + O-Phospho-L-serine -> O-Phospho-L-homoserine + L-Serine | cytosol | - | - | -

Subsystem: Amino Acid Metabolism